Cytokinins 7-N-glucoside biosynthesis

Organism: Triticum dicoccoides
Source: Plant Reactome R-TDI-1119292; GO: cytokinin biosynthetic process (GO:0009691)

Inferred computationally, by protein orthology, from the curated rice pathway; names of forms and residue numbers follow that pathway's proteins.

Parent pathway: Hormone signaling, transport, and metabolism

Steps (the source gives no order):

1. trans-zeatin+UDP-D-glucose->trans-zeatin-7-N-glucoside+UDP
trans-zeatin + UDP-Glc => trans-zeatin-7-N-glucoside + UDP
Takes place in: cytosol
Where:
  UDP-Glc = UDP-alpha-D-glucose(2-)

2. dihydrozeatin+UDP-D-glucose->dihydrozeatin-7-N-dihydrozeatin+UDP
dihydrozeatin + UDP-Glc => dihydrozeatin-7-N-dihydrozeatin + UDP
Takes place in: cytosol

3. isopentenyladenine+UDP-D-glucose->isopentenyladenine-7-N-glucoside+UDP
isopentenyladenine + UDP-Glc => isopentenyladenine-7-N-glucoside + UDP
Takes place in: cytosol
Where:
  isopentenyladenine = N(6)-dimethylallyladenine

4. benzyladenine+UDP-D-glucose->benzyladenine-7-N-glucoside+UDP
benzyladenine + UDP-Glc => benzyladenine-7-N-glucoside + UDP
Takes place in: cytosol
Where:
  benzyladenine = N-benzyladenine

5. kinetin+UDP-D-glucose->kinetin-7-N-glucoside+UDP
kinetin + UDP-Glc => kinetin-7-N-glucoside + UDP
Takes place in: cytosol

6. cis-zeatin+UDP-D-glucose->cis-zeatin-7-N-glucoside+UDP
cis-zeatin + UDP-Glc => cis-zeatin-7-N-glucoside + UDP
Takes place in: cytosol
Catalyst: UDP glucosyltransferase, hexosyltransferase activity (EC 2.4.1)
Where:
  UDP glucosyltransferase = any of LOC119270318, Homologues of cytokinin-N-glucosyltransferase 1 (LOC_OS03G60960.1), Homologues of flavonol-3-O-glycoside-7-O-glucosyltransferase 1 (LOC_OS01G08090.1)
  Homologues of cytokinin-N-glucosyltransferase 1 (LOC_OS03G60960.1) = any of TRIDC5BG074920, LOC119303885
  Homologues of flavonol-3-O-glycoside-7-O-glucosyltransferase 1 (LOC_OS01G08090.1) = any of TRIDC3BG020180, TRIDC3BG020290, LOC119275242, TRIDC3BG020300, LOC119275246, TRIDC3BG020440, TRIDC3AG015520

7. trans-zeatin-O-glucoside+UDP-D-glucose->trans-zeatin-O-glucoside-7-N-glucoside+UDP
trans-zeatin-O-glucoside + UDP-Glc => trans-zeatin-O-glucoside-7-N-glucoside + UDP
Takes place in: cytosol

Participating genes (10): LOC119270318, LOC119275242, LOC119275246, LOC119303885, TRIDC3AG015520, TRIDC3BG020180, TRIDC3BG020290, TRIDC3BG020300, TRIDC3BG020440, TRIDC5BG074920